One subsystem of EMBL GEMs Paenibacillus antarcticus CECT 5836, a genome-scale metabolic model of Paenibacillus antarcticus CECT 5836: 3 reactions and 5 genes.
The model file names no subsystems; reactions are grouped by the subsystem or pathway that their identifiers have in BiGG, VMH, KEGG or MetaCyc, so a group may be only a fragment of its pathway.

1. Gamma-hydroxybutyrate dehydrogenase (NADPH), EC 1.1.1.-, 1.1.1.
   H+ + NADPH + Succinic semialdehyde <-> Gamma-hydroxybutyrate + NADP+  (cytosol)
   Genes: WP_068645991.1

2. Inositol 2-dehydrogenase, EC 1.1.1.18
   Myo-Inositol + NAD+ -> H+ + NADH + 2-Inosose  (cytosol)
   Genes: WP_068649246.1 or WP_068651140.1 or WP_068651426.1

3. Pyruvate,phosphate dikinase., EC 2.7.9.1
   ATP + Phosphate + Pyruvate -> AMP + H+ + Phosphoenolpyruvate + Diphosphate  (cytosol)
   Genes: WP_068652235.1

Genes: WP_068645991.1, WP_068649246.1, WP_068651140.1, WP_068651426.1, WP_068652235.1

Subsystem: Central Metabolism